FAD biosynthesis in Companilactobacillus suantsaicola

Class: Cofactor biosynthesis. Proteins placed by automatic annotation (unreviewed entries).

Sub-pathway: FAD from FMN
Step 1 of 1: FAD synthase (EC 2.7.7.2); riboflavin kinase (EC 2.7.1.26). Genes: ribF (EGT49_04040, A0A4Z0JMA7)
  FMN + ATP + H(+) = FAD + diphosphate [RHEA:17237]
  riboflavin + ATP = FMN + ADP + H(+) [RHEA:14357]
